KBase model GCF_000316575.1: Nicotinate and nicotinamide metabolism
Organism: Calothrix sp. PCC 7507
10 reactions and 13 genes.
The model file names no subsystems; reactions are grouped by the subsystem or pathway that their identifiers have in BiGG, VMH, KEGG or MetaCyc, so a group may be only a fragment of its pathway.

reaction | equation | compartment | EC | gene rule | PMID
rxn00938_c0: Nicotinamide amidohydrolase | H2O + Nicotinamide => NH3 + Niacin | cytosol | 3.5.1.19, 3.5.1.4 | CAL7507_RS08575 | -
rxn01265_c0: Nicotinate D-ribonucleotide:diphosphate phosphoribosyltransferase | PPi + Nicotinate ribonucleotide <=> PRPP + Niacin | cytosol | 2.4.2.11 | CAL7507_RS19020 | -
rxn02402_c0: Nicotinate-nucleotide:pyrophosphate phosphoribosyltransferase (carboxylating) | H+ + PRPP + Quinolinate => CO2 + PPi + Nicotinate ribonucleotide | cytosol | 2.4.2.19 | CAL7507_RS29250 | -
rxn02155_c0: ATP:nicotinamide-nucleotide adenylyltransferase | ATP + Nicotinate ribonucleotide <=> PPi + Deamido-NAD | cytosol | 2.7.7.1, 2.7.7.18 | CAL7507_RS00180 and CAL7507_RS19015 | -
rxn00190_c0: Deamido-NAD+:L-glutamine amido-ligase (AMP-forming) | H2O + ATP + L-Glutamine + Deamido-NAD => NAD + PPi + AMP + L-Glutamate + 2 H+ | cytosol | 6.3.5.1 | CAL7507_RS19005 | -
rxn00138_c0: deamido-NAD+:ammonia ligase (AMP-forming) | ATP + NH3 + Deamido-NAD => NAD + PPi + AMP + 2 H+ | cytosol | 6.3.1.5, 6.3.5.1 | CAL7507_RS19005 | -
rxn00083_c0: NADPH:NAD+ oxidoreductase (B-specific) | NAD + NADPH <=> NADH + NADP | cytosol | 1.6.1.1, 1.6.1.2, 1.6.1.3 | (CAL7507_RS16155 and CAL7507_RS16160) or CAL7507_RS16150 | -
rxn00077_c0: ATP:NAD+ 2'-phosphotransferase | ATP + NAD <=> NADP + ADP + H+ | cytosol | 2.7.1.23 | CAL7507_RS26530 and CAL7507_RS11410 | -
rxn00338_c0: L-aspartate:oxygen oxidoreductase | O2 + L-Aspartate => H2O2 + H+ + Iminoaspartate | cytosol | 1.4.3.16 | CAL7507_RS25645 | -
rxn02988_c0: glycerone phosphate:iminosuccinate alkyltransferase (cyclizing) | Glycerone-phosphate + Iminoaspartate => 2 H2O + Phosphate + Quinolinate | cytosol | 2.5.1.72 | CAL7507_RS23745 | -